Carbohydrate-active enzymes of one genome, by CAZy family (locus or protein name [GenBank protein]).
Glycoside Hydrolases (GH) in 15 proteins; GlycosylTransferases (GT) in 30 proteins; Carbohydrate Esterases (CE) in 5 proteins; Carbohydrate-Binding Modules (CBM) in 3 proteins

GH3
  ACEY2A_03125 [XGW52454.1]
  ACEY2A_00065 [XGW51869.1]
GH13
  ACEY2A_05870 (TreS) [XGW53029.1]
  ACEY2A_06190 [XGW50705.1]
  ACEY2A_05865 [XGW52970.1]
GH15
  ACEY2A_04065 [XGW52633.1]
GH23
  ACEY2A_07710 [XGW50999.1]
GH25
  ACEY2A_04955 [XGW52795.1]
GH65
  ACEY2A_00565 [XGW53006.1]
GH73
  ACEY2A_01220 [XGW52090.1]
GHnc
  ACEY2A_07715 [XGW51000.1]
  ACEY2A_11425 [XGW51704.1]
  ACEY2A_01915 [XGW52223.1]
GT2
  ACEY2A_09545 [XGW51353.1]
  ACEY2A_05160 [XGW52836.1]
  ACEY2A_07975 [XGW51050.1]
  ACEY2A_09580 [XGW51360.1]
  ACEY2A_03610 [XGW52548.1]
  ACEY2A_06440 [XGW50751.1]
GT2+GT4
  ACEY2A_09535 [XGW51351.1]
GT4
  ACEY2A_07825 [XGW51021.1]
  ACEY2A_09555 [XGW51355.1]
  ACEY2A_06730 [XGW50807.1]
  ACEY2A_04615 (fragment) [XGW52731.1]
  ACEY2A_01385 (PelF) [XGW52120.1]
  ACEY2A_01420 [XGW52127.1]
  ACEY2A_09595 [XGW51363.1]
  ACEY2A_01460 [XGW52135.1]
  ACEY2A_03000 [XGW52431.1]
  ACEY2A_09505 [XGW51345.1]
  ACEY2A_01445 [XGW52132.1]
GT20
  ACEY2A_07725 [XGW51002.1]
GT28
  ACEY2A_02365 (MurG) [XGW52313.1]
GT39
  ACEY2A_07560 [XGW50971.1]
GT51
  ACEY2A_10140 [XGW51457.1]
GT87
  ACEY2A_06890 [XGW50837.1]
  ACEY2A_06895 [XGW50838.1]
GT119
  ACEY2A_04835 (RodA) [XGW52771.1]
  ACEY2A_02360 (FtsW) [XGW52312.1]
  ACEY2A_09305 [XGW53041.1]
GTnc
  ACEY2A_09565 [XGW51357.1]
  ACEY2A_09530 [XGW51350.1]
CE4
  ACEY2A_06475 [XGW50758.1]
  ACEY2A_06465 [XGW50756.1]
  ACEY2A_06460 (fragment) [XGW50755.1]
CE9
  ACEY2A_02190 (NagA) [XGW52278.1]
CE14
  ACEY2A_12220 (McA) [XGW51851.1]
CBM48+GH13
  ACEY2A_05875 (GlgB) [XGW52971.1]
  ACEY2A_05850 (GlgX) [XGW52967.1]
CBM50
  ACEY2A_06340 [XGW50731.1]

Together, these records describe Kytococcus sedentarius IFKSLREK1.